L-valine degradation in Croceicoccus naphthovorans

Class: Amino-acid degradation. Proteins placed by automatic annotation (unreviewed entries).

Member: 3-hydroxyisobutyrate dehydrogenase (EC 1.1.1.31). Genes: AB433_14360 (A0A0G3XJU0)
  3-hydroxy-2-methylpropanoate + NAD(+) = 2-methyl-3-oxopropanoate + NADH + H(+) [RHEA:17681]
